Organism: Cronobacter sakazakii ATCC BAA-894. Proteins placed by automatic annotation (unreviewed entries).

Other members. Genes: ESA_00303 (A7MM01)

Pathway: alginate biosynthesis (glycan biosynthesis) in Cronobacter sakazakii ATCC BAA-894.
